Nucleotide excision repair - Methanothermus fervidus
KEGG pathway mfv03420
Organism: Methanothermus fervidus (Prokaryotes > Archaea > Methanobacteriota > Methanothermus)
The steps and any description are KEGG's general ones. This genome's genes are matched to them by orthology.
Class: Genetic Information Processing > Replication and repair

Genes
- Mfer_0181: nucleic acid binding OB-fold tRNA/helicase-type [K07466]
- Mfer_1020: monomeric archaeal DNA polymerase sliding clamp [K04802]
- Mfer_0505: DNA ligase I, ATP-dependent Dnl1 [K10747; EC 6.5.1.1, 6.5.1.6, 6.5.1.7]
